# Carbohydrate metabolism > plastidial glycolysis > fructose-1,6-bisphosphate aldolase

Organism: Lolium perenne
Source: MapMan bin assignment (PLAZA 5.0)

Genes assigned to this bin (3):
- V3.Lp_chr3_0G6030
- V3.Lp_chr4_0G12016
- V3.Lp_chr5_0G6582

Identifier: 3.12.2
Parent bin: Carbohydrate metabolism > plastidial glycolysis
